# C.cajan_24755 targets

Organism: Cajanus cajan
Source: PlantRegMap
Method: promoter scan with the factor's binding motif, no further support

Genes with the motif in their promoter (622):
C.cajan_00152, C.cajan_00420, C.cajan_00467, C.cajan_00570, C.cajan_00599, C.cajan_00607, C.cajan_00619, C.cajan_00630, C.cajan_00639, C.cajan_00693, C.cajan_00805, C.cajan_01042, C.cajan_01052, C.cajan_01069, C.cajan_01186, C.cajan_01268, C.cajan_01297, C.cajan_01676, C.cajan_01773, C.cajan_02012, C.cajan_02069, C.cajan_02324, C.cajan_02457, C.cajan_02524, C.cajan_02640,
C.cajan_02647, C.cajan_02740, C.cajan_02863, C.cajan_02954, C.cajan_02956, C.cajan_02988, C.cajan_03034, C.cajan_03057, C.cajan_03113, C.cajan_03142, C.cajan_03301, C.cajan_03434, C.cajan_03649, C.cajan_03879, C.cajan_04026, C.cajan_04058, C.cajan_04065, C.cajan_04078, C.cajan_04161, C.cajan_04166, C.cajan_04207, C.cajan_04208, C.cajan_04238, C.cajan_04295, C.cajan_04894,
C.cajan_05006, C.cajan_05009, C.cajan_05108, C.cajan_05139, C.cajan_05191, C.cajan_05215, C.cajan_05444, C.cajan_05694, C.cajan_05726, C.cajan_05778, C.cajan_05838, C.cajan_05885, C.cajan_05904, C.cajan_05953, C.cajan_05986, C.cajan_06032, C.cajan_06066, C.cajan_06081, C.cajan_06096, C.cajan_06225, C.cajan_06310, C.cajan_06320, C.cajan_06336, C.cajan_06419, C.cajan_06662,
C.cajan_06712, C.cajan_06788, C.cajan_06829, C.cajan_06845, C.cajan_06965, C.cajan_06993, C.cajan_07082, C.cajan_07188, C.cajan_07266, C.cajan_07306, C.cajan_07361, C.cajan_07372, C.cajan_07501, C.cajan_07582, C.cajan_07610, C.cajan_07631, C.cajan_07725, C.cajan_07767, C.cajan_07826, C.cajan_07830, C.cajan_07836, C.cajan_07885, C.cajan_07992, C.cajan_08020, C.cajan_08069,
C.cajan_08344, C.cajan_08537, C.cajan_08588, C.cajan_08725, C.cajan_08834, C.cajan_08844, C.cajan_08921, C.cajan_09036, C.cajan_09188, C.cajan_09197, C.cajan_09212, C.cajan_09238, C.cajan_09254, C.cajan_09313, C.cajan_09368, C.cajan_09457, C.cajan_09528, C.cajan_09533, C.cajan_09567, C.cajan_09615, C.cajan_09680, C.cajan_09753, C.cajan_09758, C.cajan_09908, C.cajan_09974,
C.cajan_10032, C.cajan_10037, C.cajan_10131, C.cajan_10242, C.cajan_10265, C.cajan_10372, C.cajan_10380, C.cajan_10409, C.cajan_10413, C.cajan_10482, C.cajan_10497, C.cajan_10601, C.cajan_10620, C.cajan_10630, C.cajan_10685, C.cajan_10718, C.cajan_10789, C.cajan_10962, C.cajan_10989, C.cajan_11010, C.cajan_11013, C.cajan_11176, C.cajan_11177, C.cajan_11252, C.cajan_11429,
C.cajan_11435, C.cajan_11470, C.cajan_11487, C.cajan_11534, C.cajan_11595, C.cajan_11601, C.cajan_11638, C.cajan_11679, C.cajan_11748, C.cajan_11800, C.cajan_11965, C.cajan_11986, C.cajan_12022, C.cajan_12037, C.cajan_12062, C.cajan_12065, C.cajan_12191, C.cajan_12252, C.cajan_12268, C.cajan_12283, C.cajan_12378, C.cajan_12410, C.cajan_12579, C.cajan_12673, C.cajan_12707,
C.cajan_12709, C.cajan_12759, C.cajan_12826, C.cajan_13004, C.cajan_13008, C.cajan_13013, C.cajan_13045, C.cajan_13419, C.cajan_13435, C.cajan_13449, C.cajan_13457, C.cajan_13488, C.cajan_13538, C.cajan_13607, C.cajan_13615, C.cajan_13701, C.cajan_13713, C.cajan_13994, C.cajan_14366, C.cajan_14370, C.cajan_14382, C.cajan_14387, C.cajan_14428, C.cajan_14726, C.cajan_14808,
C.cajan_14833, C.cajan_14881, C.cajan_15220, C.cajan_15223, C.cajan_15237, C.cajan_15292, C.cajan_15330, C.cajan_15359, C.cajan_15361, C.cajan_15364, C.cajan_15376, C.cajan_15462, C.cajan_15504, C.cajan_15522, C.cajan_15542, C.cajan_15696, C.cajan_15742, C.cajan_15809, C.cajan_15876, C.cajan_15885, C.cajan_16174, C.cajan_16296, C.cajan_16383, C.cajan_16457, C.cajan_16460,
C.cajan_16466, C.cajan_16545, C.cajan_16566, C.cajan_16568, C.cajan_16582, C.cajan_16594, C.cajan_16883, C.cajan_16957, C.cajan_17161, C.cajan_17426, C.cajan_17499, C.cajan_17561, C.cajan_17687, C.cajan_17771, C.cajan_17939, C.cajan_18049, C.cajan_18460, C.cajan_18535, C.cajan_18725, C.cajan_18746, C.cajan_18782, C.cajan_18806, C.cajan_18842, C.cajan_18993, C.cajan_19020,
C.cajan_19303, C.cajan_19365, C.cajan_19376, C.cajan_19393, C.cajan_19426, C.cajan_19468, C.cajan_19582, C.cajan_19604, C.cajan_19638, C.cajan_19727, C.cajan_19925, C.cajan_20003, C.cajan_20036, C.cajan_20071, C.cajan_20242, C.cajan_20622, C.cajan_20874, C.cajan_20899, C.cajan_20960, C.cajan_21152, C.cajan_21165, C.cajan_21173, C.cajan_21348, C.cajan_21435, C.cajan_21570,
C.cajan_21678, C.cajan_21755, C.cajan_21757, C.cajan_21762, C.cajan_21839, C.cajan_21858, C.cajan_22087, C.cajan_22147, C.cajan_22176, C.cajan_22303, C.cajan_22314, C.cajan_22347, C.cajan_22444, C.cajan_22479, C.cajan_22481, C.cajan_22536, C.cajan_22541, C.cajan_22551, C.cajan_22602, C.cajan_22717, C.cajan_22753, C.cajan_22758, C.cajan_22795, C.cajan_22834, C.cajan_22906,
C.cajan_23000, C.cajan_23046, C.cajan_23049, C.cajan_23051, C.cajan_23137, C.cajan_23165, C.cajan_23308, C.cajan_23313, C.cajan_23322, C.cajan_23370, C.cajan_23482, C.cajan_23501, C.cajan_23664, C.cajan_23719, C.cajan_23771, C.cajan_23932, C.cajan_24086, C.cajan_24235, C.cajan_24266, C.cajan_24277, C.cajan_24446, C.cajan_24540, C.cajan_24728, C.cajan_24869, C.cajan_24914,
C.cajan_24934, C.cajan_24957, C.cajan_24959, C.cajan_25294, C.cajan_25392, C.cajan_25446, C.cajan_25533, C.cajan_25625, C.cajan_25865, C.cajan_25965, C.cajan_26052, C.cajan_26114, C.cajan_26141, C.cajan_26193, C.cajan_26208, C.cajan_26252, C.cajan_26354, C.cajan_26568, C.cajan_26569, C.cajan_26699, C.cajan_26993, C.cajan_27076, C.cajan_27166, C.cajan_27231, C.cajan_27309,
C.cajan_27325, C.cajan_27339, C.cajan_27374, C.cajan_27416, C.cajan_27479, C.cajan_27480, C.cajan_27487, C.cajan_27551, C.cajan_27571, C.cajan_27640, C.cajan_27681, C.cajan_27802, C.cajan_27995, C.cajan_28059, C.cajan_28147, C.cajan_28177, C.cajan_28221, C.cajan_28230, C.cajan_28276, C.cajan_28327, C.cajan_28348, C.cajan_28397, C.cajan_28409, C.cajan_28449, C.cajan_28493,
C.cajan_28497, C.cajan_28499, C.cajan_28543, C.cajan_28580, C.cajan_28714, C.cajan_28753, C.cajan_28754, C.cajan_28853, C.cajan_28880, C.cajan_29023, C.cajan_29101, C.cajan_29109, C.cajan_29286, C.cajan_29419, C.cajan_29526, C.cajan_29646, C.cajan_29737, C.cajan_29897, C.cajan_29973, C.cajan_30060, C.cajan_30215, C.cajan_30424, C.cajan_30569, C.cajan_30721, C.cajan_30766,
C.cajan_30793, C.cajan_30839, C.cajan_30982, C.cajan_31247, C.cajan_31390, C.cajan_31399, C.cajan_31587, C.cajan_31591, C.cajan_31794, C.cajan_31872, C.cajan_31964, C.cajan_32198, C.cajan_32201, C.cajan_32213, C.cajan_32215, C.cajan_32238, C.cajan_32261, C.cajan_32319, C.cajan_32342, C.cajan_32430, C.cajan_32455, C.cajan_32575, C.cajan_32590, C.cajan_32628, C.cajan_32787,
C.cajan_32808, C.cajan_32840, C.cajan_32913, C.cajan_32924, C.cajan_33207, C.cajan_33357, C.cajan_33534, C.cajan_33591, C.cajan_33661, C.cajan_33767, C.cajan_33801, C.cajan_33851, C.cajan_33890, C.cajan_33901, C.cajan_33904, C.cajan_34043, C.cajan_34161, C.cajan_34328, C.cajan_34340, C.cajan_34530, C.cajan_34571, C.cajan_34583, C.cajan_34854, C.cajan_34869, C.cajan_34972,
C.cajan_35078, C.cajan_35179, C.cajan_35187, C.cajan_35257, C.cajan_35279, C.cajan_35299, C.cajan_35337, C.cajan_35465, C.cajan_35883, C.cajan_35912, C.cajan_36013, C.cajan_36033, C.cajan_36145, C.cajan_36186, C.cajan_36227, C.cajan_36232, C.cajan_36305, C.cajan_36351, C.cajan_36358, C.cajan_36367, C.cajan_36442, C.cajan_36573, C.cajan_36707, C.cajan_37006, C.cajan_37281,
C.cajan_37289, C.cajan_37313, C.cajan_37342, C.cajan_37383, C.cajan_37414, C.cajan_37462, C.cajan_37477, C.cajan_37478, C.cajan_37488, C.cajan_37494, C.cajan_37513, C.cajan_37514, C.cajan_37661, C.cajan_37687, C.cajan_37733, C.cajan_37859, C.cajan_37927, C.cajan_37934, C.cajan_38074, C.cajan_38119, C.cajan_38159, C.cajan_38172, C.cajan_38194, C.cajan_38201, C.cajan_38287,
C.cajan_38340, C.cajan_38348, C.cajan_38543, C.cajan_38580, C.cajan_38653, C.cajan_38729, C.cajan_38975, C.cajan_39337, C.cajan_39623, C.cajan_39692, C.cajan_39740, C.cajan_39763, C.cajan_39896, C.cajan_39915, C.cajan_40070, C.cajan_40353, C.cajan_40365, C.cajan_40505, C.cajan_40553, C.cajan_40576, C.cajan_40685, C.cajan_40718, C.cajan_40738, C.cajan_40963, C.cajan_40991,
C.cajan_41014, C.cajan_41094, C.cajan_41329, C.cajan_41586, C.cajan_41613, C.cajan_41675, C.cajan_41759, C.cajan_41775, C.cajan_41779, C.cajan_41807, C.cajan_41918, C.cajan_41974, C.cajan_42018, C.cajan_42023, C.cajan_42211, C.cajan_42214, C.cajan_42374, C.cajan_42386, C.cajan_42445, C.cajan_42450, C.cajan_42690, C.cajan_42732, C.cajan_42840, C.cajan_42959, C.cajan_43039,
C.cajan_43079, C.cajan_43237, C.cajan_43239, C.cajan_43315, C.cajan_43407, C.cajan_43559, C.cajan_43610, C.cajan_43693, C.cajan_43835, C.cajan_44089, C.cajan_44154, C.cajan_44231, C.cajan_44233, C.cajan_44276, C.cajan_44548, C.cajan_44733, C.cajan_44764, C.cajan_44823, C.cajan_44851, C.cajan_44880, C.cajan_44889, C.cajan_45051, C.cajan_45129, C.cajan_45145, C.cajan_45156,
C.cajan_45183, C.cajan_45307, C.cajan_45558, C.cajan_45562, C.cajan_45579, C.cajan_45666, C.cajan_45678, C.cajan_45855, C.cajan_45946, C.cajan_45985, C.cajan_45993, C.cajan_46339, C.cajan_46497, C.cajan_46534, C.cajan_46587, C.cajan_46615, C.cajan_46616, C.cajan_46635, C.cajan_46729, C.cajan_46752, C.cajan_46765, C.cajan_46953, C.cajan_46988, C.cajan_47146, C.cajan_47197,
C.cajan_47285, C.cajan_47397, C.cajan_47473, C.cajan_47484, C.cajan_47485, C.cajan_47523, C.cajan_47554, C.cajan_47700, C.cajan_47712, C.cajan_47741, C.cajan_47747, C.cajan_47757, C.cajan_48036, C.cajan_48048, C.cajan_48207, C.cajan_48220, C.cajan_48242, C.cajan_48428, C.cajan_48450, C.cajan_48474, C.cajan_48512, C.cajan_48533
